Organism: Candidozyma duobushaemuli. Proteins placed by automatic annotation (unreviewed entries).

Member: trimethyllysine dioxygenase (EC 1.14.11.8). Genes: CXQ87_002050 (A0A2V1AAT1)
  N(6),N(6),N(6)-trimethyl-L-lysine + 2-oxoglutarate + O2 = (3S)-3-hydroxy-N(6),N(6),N(6)-trimethyl-L-lysine + succinate + CO2 [RHEA:14181]

Pathway: carnitine biosynthesis (amine and polyamine biosynthesis) in Candidozyma duobushaemuli.
